# DDX18
Organism: Homo sapiens

Predicted complexes listed under this subunit:
- GNL1, DDX18, ABCF2 [hu.MAP]
- NOP2, DDX18, NIP7 [hu.MAP2]
- DPF2, DDX18 [Havugimana2012]
- RRP9, SRPK2, SRPK1, NAT10, DDX18 [hu.MAP2]